A KEGG organism pathway
Organism: Constantimarinum furrinae (Prokaryotes > Bacteria > Bacteroidota > Constantimarinum)
The steps and any description are KEGG's general ones. This genome's genes are matched to them by orthology.
Only part of this genome's gene assignments is listed here.

## Genes
* ALE3EI_1012: beta-mannosidase [K01192; EC 3.2.1.25]
* ALE3EI_1011: hexosaminidase [K12373; EC 3.2.1.52]

Name of this pathway: Lysosome - Constantimarinum furrinae
KEGG pathway alti04142
Class: Cellular Processes > Transport and catabolism
